A KEGG organism pathway
Organism: Natrinema longum (Prokaryotes > Archaea > Methanobacteriota > Natrinema)
Projected from a reference pathway through KEGG orthologs, so not all of it need apply to this organism.

Interactions and regulation (reference wiring, genes placed by orthology)
  Key: -> activation, -| inhibition, => induced expression, =| repressed expression, --- binding, -+- dissociation, ..> indirect effect, -/- lost interaction, ... state change.
  J0X27_01105 [moaD]/J0X27_12235 [moaD]/J0X27_12580 [moaD] -> J0X27_05765 [MOCS2B]

Genes
  J0X27_07615: sulfurtransferase [K01011; EC 2.8.1.1, 2.8.1.2]
  J0X27_07620: sulfurtransferase [K01011; EC 2.8.1.1, 2.8.1.2]
  J0X27_14960: sulfurtransferase TusA family protein [K04085; EC 2.8.1.-]
  J0X27_05765: molybdopterin synthase [K03635; EC 2.8.1.12]
  moaA (J0X27_14560): GTP 3',8-cyclase MoaA [K03639; EC 4.1.99.22]
  J0X27_01105: MoaD/ThiS family protein [K03636]
  J0X27_12235: MoaD family protein [K03636]
  J0X27_12580: MoaD/ThiS family protein [K03636]
  moaC (J0X27_02000): cyclic pyranopterin monophosphate synthase MoaC [K03637; EC 4.6.1.17]
  J0X27_06235: MogA/MoaB family molybdenum cofactor biosynthesis protein [K03638; EC 2.7.7.75]
  J0X27_06670: molybdenum cofactor biosynthesis protein [K03638; EC 2.7.7.75]
  J0X27_15710: tRNA sulfurtransferase [K03151; EC 2.8.1.4]
  J0X27_06025: MoaD/ThiS family protein [K03154]

Name of this pathway: Sulfur relay system - Natrinema longum
KEGG pathway hlo04122
Class: Genetic Information Processing > Folding, sorting and degradation
